Organism: Panicum hallii
Source: MapMan bin assignment (PLAZA 5.0)

Genes assigned to this bin (6):
Pahal.5G422400, Pahal.5G291400, Pahal.5G422200, Pahal.5G422600, Pahal.5G422300, Pahal.7G148900

MapMan bin: Cell wall organisation > lignin > monolignol conjugation and polymerization > lignin peroxidase
Identifier: 21.6.2.3
Parent bin: Cell wall organisation > lignin > monolignol conjugation and polymerization
